GDP-L-fucose biosynthesis via de novo pathway in Lepisosteus oculatus

Class: Nucleotide-sugar biosynthesis. Proteins placed by automatic annotation (unreviewed entries).

Sub-pathway: GDP-L-fucose from GDP-alpha-D-mannose
Step 1 of 2: GDP-mannose 4,6-dehydratase (EC 4.2.1.47). Genes: ENSLOCG00000012983.1 (W5N5T0)
  GDP-alpha-D-mannose = GDP-4-dehydro-alpha-D-rhamnose + H2O [RHEA:23820]

Not placed at a step:
Other members. Genes: ENSLOCG00000008481.1 (W5MPL8)
